FMN biosynthesis in Naegleria fowleri

Class: Cofactor biosynthesis. Proteins placed by automatic annotation (unreviewed entries).

Other members. Genes: FDP41_003897 (A0A6A5BSQ9)
